Clusters of the STRING functional association network
Organism: Rhodococcus erythropolis

Mixed, incl. Phenazine biosynthesis-like protein, and Tetracyclin repressor-like, C-terminal domain: AKD97394.1, AKD97395.1, AKD97396.1, AKD97397.1, AKD97398.1
Mixed, incl. Vitamin B6 metabolic process, and Luciferase-like monooxygenase: AKD99725.1, AKD99726.1, AKD99727.1, AKD99728.1, AKD99729.1, AKD99730.1
Mixed, incl. DoxX family, and P-aminobenzoate N-oxygenase AurF: AKD98273.1, AKE00780.1, fabG-3, AKD98274.1, AKE01064.1
Mixed, incl. Transglutaminase/protease-like homologues, and Major intrinsic protein: AKD97770.1, AKD97771.1, AKD97772.1, AKD98312.1, AKE00788.1, AKD98313.1, AKD98314.1, AKD98316.1, AKD99662.1, AKD99663.1, AKD99664.1, AKD99666.1, AKD99961.1, AKD99962.1
Mixed, incl. Major intrinsic protein, and Transglutaminase/protease-like homologues: AKD98312.1, AKE00788.1, AKD98313.1, AKD98314.1, AKD98316.1
Mixed, incl. Transglutaminase-like superfamily, and AAA domain (dynein-related subfamily): AKD97770.1, AKD97771.1, AKD97772.1, AKD99961.1, AKD99962.1
Mostly uncharacterized, incl. Helicase conserved C-terminal domain, and DNA ligase (ATP) activity: AKD97618.1, AKD97619.1, AKE00751.1, AKD98157.1, AKD98159.1, AKD98504.1, AKD98505.1, AKD98607.1, AKE00825.1, AKD98608.1, AKD99060.1, AKD99061.1, AKD99065.1, AKD99066.1, AKD99067.1, AKD99384.1, AKD99389.1, AKD99391.1, AKD99392.1, AKD99393.1, AKD99394.1, AKD99395.1, AKD99396.1, AKD99397.1
Mixed, incl. Helicase conserved C-terminal domain, and D-serine catabolic process: AKD97618.1, AKD97619.1, AKE00751.1, AKD98157.1, AKD98159.1, AKD98504.1, AKD98505.1, AKD98607.1, AKE00825.1, AKD98608.1, AKD99060.1, AKD99061.1, AKD99065.1, AKD99066.1, AKD99067.1
Helicase conserved C-terminal domain, and Metallodipeptidase activity: AKE00751.1, AKD99060.1, AKD99065.1, AKD99066.1, AKD99067.1
Mixed, incl. D-serine catabolic process, and D-arabinono-1,4-lactone oxidase: AKD97618.1, AKD97619.1, AKD98607.1, AKE00825.1, AKD98608.1
Mixed, incl. Glyoxalase-like domain, and Terpene metabolic process: AKD98940.1, AKD98941.1, AKE00877.1, AKD98942.1, AKD98944.1, AKD98945.1
Mixed, incl. DNA ligase (ATP) activity, and Glycerolipid catabolic process: AKD99391.1, AKD99392.1, AKD99393.1, AKD99394.1, AKD99395.1, AKD99396.1, AKD99397.1
Mostly uncharacterized, incl. EamA-like transporter family, and AAA domain: AKD95561.1, AKD95853.1, AKD95854.1, AKD95855.1, AKD95858.1, AKD95859.1, AKD96265.1, AKD96266.1, AKE00445.1, AKD96307.1, AKD96308.1, AKD97557.1, AKD97558.1, AKD97559.1, hcaR_4, AKD97561.1, AKD98730.1, AKD98896.1, AKD98897.1, AKD98898.1, AKD98899.1, AKD99368.1, AKD99369.1, AKD99370.1, AKD99371.1, AKE00001.1, AKE00002.1, AKE00003.1
Mostly uncharacterized, incl. Class II Aldolase and Adducin N-terminal domain, and 4-hydroxy-tetrahydrodipicolinate synthase activity: AKD96265.1, AKD96266.1, AKE00445.1, AKD96307.1, AKD96308.1, AKD97557.1, AKD97558.1, AKD97559.1, hcaR_4, AKD97561.1, AKD98896.1, AKD98897.1, AKD98898.1, AKD98899.1
Mixed, incl. Class II Aldolase and Adducin N-terminal domain, and 4-hydroxy-tetrahydrodipicolinate synthase activity: AKD96265.1, AKD96266.1, AKE00445.1, AKD98896.1, AKD98897.1, AKD98898.1, AKD98899.1
Mixed, incl. Excreted virulence factor EspC, type VII ESX diderm, and LysR, substrate-binding: AKD97557.1, AKD97558.1, AKD97559.1, hcaR_4, AKD97561.1
Mixed, incl. EamA-like transporter family, and AAA domain: AKD95561.1, AKD95853.1, AKD95854.1, AKD95855.1, AKD95858.1, AKD95859.1, AKD98730.1, AKD99368.1, AKD99369.1, AKD99370.1, AKD99371.1, AKE00001.1, AKE00002.1, AKE00003.1
Mixed, incl. EamA-like transporter family, and AAA domain: AKD95561.1, AKD95858.1, AKD95859.1, AKD98730.1, AKD99368.1, AKD99369.1, AKD99370.1, AKD99371.1
Mixed, incl. Putative stress-induced transcription regulator, and Rieske [2Fe-2S] iron-sulphur domain: AKD95853.1, AKD95854.1, AKD95855.1, AKE00001.1, AKE00002.1, AKE00003.1
Mixed, incl. Helix_turn_helix, arabinose operon control protein, and Thiazole synthase activity: AKD95616.1, AKD95921.1, AKE00385.1, AKD95922.1, AKD95986.1, AKD96217.1, AKD96218.1, AKD96219.1, AKD96289.1, AKE00449.1, AKE00492.1, AKD97029.1, AKD97844.1, AKD97845.1, AKD97846.1, AKD97851.1, AKD97852.1, AKD97987.1, AKD97988.1, AKD97989.1, AKD98205.1, AKD98206.1, AKE00804.1, AKD98513.1, AKE00820.1, AKD98692.1, AKD99161.1, AKD99162.1, AKE00942.1, AKD99382.1, AKD99383.1, AKD99762.1, AKD99785.1, AKD99786.1, AKD99788.1, AKD99789.1, AKE00062.1, AKE01045.1, AKE00063.1, AKE00064.1, AKE00065.1, AKE00119.1, arsR_3, AKE00203.1
Mixed, incl. Helix_turn_helix, arabinose operon control protein, and Thylakoid: AKD95616.1, AKD95921.1, AKE00385.1, AKD95922.1, AKD95986.1, AKD96217.1, AKD96218.1, AKD96219.1, AKE00492.1, AKD97029.1, AKD97987.1, AKD97988.1, AKD97989.1, AKD98205.1, AKD98206.1, AKE00804.1, AKD98513.1, AKE00820.1, AKD98692.1, AKE00942.1, AKD99382.1, AKD99383.1, AKD99762.1, AKD99785.1, AKD99786.1, AKD99788.1, AKD99789.1, AKE00062.1, AKE01045.1, AKE00063.1, AKE00064.1, AKE00065.1, AKE00119.1
Mixed, incl. DJ-1/PfpI family, and Thylakoid: AKD95616.1, AKD95921.1, AKE00385.1, AKD95922.1, AKD97987.1, AKD97988.1, AKD97989.1, AKD98205.1, AKD98206.1, AKE00942.1, AKD99382.1, AKD99383.1, AKE00062.1, AKE01045.1, AKE00063.1, AKE00064.1, AKE00065.1
Mixed, incl. Thylakoid, and DJ-1/PfpI family: AKD95616.1, AKD95921.1, AKE00385.1, AKD95922.1, AKD98205.1, AKD98206.1, AKE00062.1, AKE01045.1, AKE00063.1, AKE00064.1, AKE00065.1
Thylakoid, and DJ-1/PfpI family: AKD95616.1, AKE00062.1, AKE01045.1, AKE00063.1, AKE00064.1, AKE00065.1
Mixed, incl. DJ-1/PfpI, and Thiazole synthase activity: AKD97987.1, AKD97988.1, AKD97989.1, AKE00942.1, AKD99382.1, AKD99383.1
Mixed, incl. GCN5-related N-acetyl-transferase, and Dihydrofolate reductase activity: AKD95986.1, AKD96217.1, AKD96218.1, AKD96219.1, AKE00492.1, AKD97029.1, AKE00804.1, AKD98513.1, AKE00820.1, AKD98692.1, AKD99762.1, AKD99785.1, AKD99786.1, AKD99788.1, AKD99789.1, AKE00119.1
Mixed, incl. Dihydrofolate reductase activity, and Nitrogen utilization: AKD95986.1, AKD97029.1, AKE00804.1, AKD98513.1, AKE00820.1, AKD98692.1, AKD99762.1, AKE00119.1
Mixed, incl. Polyketide metabolic process, and GCN5-related N-acetyl-transferase: AKE00492.1, AKD99785.1, AKD99786.1, AKD99788.1, AKD99789.1
Mixed, incl. HTH ArsR-type DNA-binding domain, and Vitamin B6 metabolic process: AKD96289.1, AKE00449.1, AKD97844.1, AKD97845.1, AKD97846.1, AKD97851.1, AKD97852.1, AKD99161.1, AKD99162.1, arsR_3, AKE00203.1
Mixed, incl. HTH ArsR-type DNA-binding domain, and Protein of unknown function (DUF1524): AKD96289.1, AKE00449.1, AKD99161.1, AKD99162.1, arsR_3, AKE00203.1
Mixed, incl. Cell surface, and Thiazole synthase activity: AKD97844.1, AKD97845.1, AKD97846.1, AKD97851.1, AKD97852.1
Mixed, incl. Aminotransferase class I and II, and Helix_turn_helix multiple antibiotic resistance protein: AKD95427.1, AKD95831.1, AKD95832.1, AKD96211.1, AKD96992.1, AKD97680.1, AKD97681.1, AKD98265.1, AKE00777.1, AKD98266.1, AKD99005.1, AKD99006.1, AKD99437.1, AKD99438.1, AKD99613.1, AKE00976.1, AKD99652.1, AKE00160.1, AKE00161.1
Mixed, incl. EamA-like transporter family, and SnoaL-like domain: AKD95427.1, AKD96992.1, AKD98265.1, AKE00777.1, AKD98266.1, AKD99005.1, AKD99006.1, AKD99613.1, AKE00976.1, AKD99652.1
Mixed, incl. SnoaL-like domain, and Helix_turn_helix, mercury resistance: AKD95427.1, AKD98265.1, AKE00777.1, AKD98266.1, AKD99652.1
EamA-like transporter family, and Bacterial regulatory proteins, tetR family: AKD96992.1, AKD99005.1, AKD99006.1, AKD99613.1, AKE00976.1
Mixed, incl. Pyridoxamine 5-phosphate oxidase, and Antioxidant: AKD95831.1, AKD95832.1, AKD96211.1, AKD97680.1, AKD97681.1, AKE00160.1, AKE00161.1
Mostly uncharacterized, incl. Polyamine biosynthetic process, and Protein kinase domain: AKD95744.1, AKD95745.1, AKD95746.1, AKD95747.1, AKD95748.1, AKE00372.1, AKD95851.1, AKD95852.1, AKD95968.1, AKD96201.1, AKD97327.1, AKD97328.1, AKD97418.1, AKE00636.1, AKD97419.1, AKD97929.1, AKD97930.1, AKD97931.1, AKD98381.1, AKD98521.1, AKD98522.1, asnC_3, AKE00881.1, AKD98954.1, AKE01011.1, AKD99853.1, AKD99854.1, AKD99855.1, AKD99856.1, AKD99858.1, AKD99859.1, AKD99860.1, AKD99931.1
Mostly uncharacterized, incl. Protein kinase domain, and Acetamidase/Formamidase family: AKD95744.1, AKD95745.1, AKD95746.1, AKD95747.1, AKD95748.1, AKE00372.1, AKD95851.1, AKD95852.1, AKD96201.1, AKD97327.1, AKD97328.1, AKD97418.1, AKE00636.1, AKD97419.1, AKD97929.1, AKD97930.1, AKD97931.1, AKD98521.1, AKD98522.1, asnC_3, AKE00881.1, AKD98954.1, AKD99931.1
Mostly uncharacterized, incl. Protein kinase domain, and Saccharopine dehydrogenase NADP binding domain: AKD95744.1, AKD95745.1, AKD95746.1, AKD95747.1, AKD95748.1, AKE00372.1, AKD95851.1, AKD95852.1, AKD97327.1, AKD97328.1, AKE00881.1, AKD98954.1, AKD99931.1
Mixed, incl. Protein kinase domain, and Dihydrofolate reductase activity: AKD97327.1, AKD97328.1, AKE00881.1, AKD98954.1, AKD99931.1
